COQ9: predicted functional interactions
Reactome functional interaction network. Organism: Homo sapiens.

- COQ9 has a predicted functional interaction (classifier score) with COQ2 (0.88), NDUFA5 (0.89), NDUFA8 (0.97), NDUFS1 (0.94), NDUFS2 (0.90), NDUFS3 (0.93), NDUFS7 (0.95), NDUFS8 (0.91), RTN4IP1 (0.92), SDHB (0.90).